tRNA modification in Faecalibacillus intestinalis 14EGH31

Genome GCF_015097455.1 (Erysipelotrichia); 35 of 67 orthologous groups present.

- DusA, tRNA-dihydrouridine synthase (COG0042; EC 1.3.1.91): Fi14EGH31_RS00640 (WP_022002387.1, 324 aa)
  (1) 5,6-dihydrouridine(20) in tRNA + NADP(+) = uridine(20) in tRNA + NADPH + H(+). (2) 5,6-dihydrouridine(20) in tRNA + NAD(+) = uridine(20) in tRNA + NADH + H(+)
- MiaA, tRNA A37 N6-isopentenylltransferase MiaA (COG0324; EC 2.5.1.75): Fi14EGH31_RS03265 (WP_022000702.1, 307 aa)
  adenosine(37) in tRNA + dimethylallyl diphosphate = N(6)-dimethylallyladenosine(37) in tRNA + diphosphate
- MiaB, tRNA A37 methylthiotransferase MiaB (COG0621; EC 2.8.4.3): Fi14EGH31_RS03235 (WP_117788834.1, 480 aa), Fi14EGH31_RS12430 (WP_022002491.1, 426 aa)
  N(6)-dimethylallyladenosine(37) in tRNA + (sulfur carrier)-SH + AH2 + 2 S-adenosyl-L-methionine = 2-methylsulfanyl-N(6)-dimethylallyladenosine(37) in tRNA + (sulfur carrier)-H + 5'-deoxyadenosine + L-methionine + A + S-adenosyl-L-homocysteine + 2 H(+)
- TsaB, tRNA A37 threonylcarbamoyladenosine modification protein TsaB (COG1214): Fi14EGH31_RS08955 (WP_200764718.1, 201 aa)
- TsaC, tRNA A37 threonylcarbamoyladenosine synthetase subunit TsaC/SUA5/YrdC (COG0009; EC 2.7.7.87): Fi14EGH31_RS13685 (WP_022001935.1, 200 aa)
  L-threonine + hydrogencarbonate + ATP = L-threonylcarbamoyladenylate + diphosphate + H2O
- TsaD, tRNA A37 threonylcarbamoyltransferase TsaD (COG0533; EC 2.3.1.234): Fi14EGH31_RS08945 (WP_117346804.1, 340 aa)
  L-threonylcarbamoyladenylate + adenosine(37) in tRNA = N(6)-L-threonylcarbamoyladenosine(37) in tRNA + AMP + H(+)
- TsaE, tRNA A37 threonylcarbamoyladenosine biosynthesis protein TsaE (COG0802): Fi14EGH31_RS08960 (WP_022000905.1, 156 aa)
- TcdA, tRNA A37 threonylcarbamoyladenosine dehydratase (COG1179): Fi14EGH31_RS04945 (WP_200765195.1, 88 aa), Fi14EGH31_RS04955 (WP_117788222.1, 251 aa), Fi14EGH31_RS07610 (WP_200765338.1, 235 aa)
- Trm11, tRNA G10 N-methylase Trm11 (COG1041; EC 2.1.1.214): Fi14EGH31_RS13930 (WP_117783386.1, 310 aa)
  guanosine(10) in tRNA + S-adenosyl-L-methionine = N(2)-methylguanosine(10) in tRNA + S-adenosyl-L-homocysteine + H(+)
- TrmB, tRNA G46 N7-methylase TrmB (COG0220; EC 2.1.1.33): Fi14EGH31_RS08015 (WP_022001543.1, 215 aa)
  guanosine(46) in tRNA + S-adenosyl-L-methionine = N(7)-methylguanosine(46) in tRNA + S-adenosyl-L-homocysteine
- TrmD, tRNA G37 N-methylase TrmD (COG0336; EC 2.1.1.228): Fi14EGH31_RS08160 (WP_022001514.1, 239 aa)
  guanosine(37) in tRNA + S-adenosyl-L-methionine = N(1)-methylguanosine(37) in tRNA + S-adenosyl-L-homocysteine + H(+)
- MnmA, tRNA U34 2-thiouridine synthase MnmA/TrmU, contains the PP-loop ATPase domain (COG0482; EC 2.8.1.13): Fi14EGH31_RS06260 (WP_118473284.1, 377 aa)
  S-sulfanyl-L-cysteinyl-[protein] + uridine(34) in tRNA + AH2 + ATP = 2-thiouridine(34) in tRNA + L-cysteinyl-[protein] + A + AMP + diphosphate + H(+)
- MnmE, tRNA U34 5-carboxymethylaminomethyl modifying GTPase MnmE/TrmE (COG0486): Fi14EGH31_RS15135 (WP_117844680.1, 444 aa)
- MnmG, tRNA U34 5-carboxymethylaminomethyl modifying enzyme MnmG/GidA (COG0445): Fi14EGH31_RS00290 (WP_200765019.1, 620 aa)
- PcnB, tRNA nucleotidyltransferase/poly(A) polymerase (COG0617; EC 2.7.7.72): Fi14EGH31_RS02285 (WP_227352239.1, 452 aa)
  a tRNA precursor + 2 CTP + ATP = a tRNA with a 3' CCA end + 3 diphosphate
- QueA, S-adenosylmethionine:tRNA-ribosyltransferase-isomerase (queuine synthetase) (COG0809; EC 2.4.99.17): Fi14EGH31_RS11630 (WP_200764833.1, 341 aa)
  7-aminomethyl-7-carbaguanosine(34) in tRNA + S-adenosyl-L-methionine = epoxyqueuosine(34) in tRNA + adenine + L-methionine + 2 H(+)
- QueE, 7-carboxy-7-deazaguanine synthase NrdG/QueE (COG0602; EC:4.3.99.3): Fi14EGH31_RS00385 (WP_032091169.1, 184 aa)
  6-carboxy-5,6,7,8-tetrahydropterin + H(+) = 7-carboxy-7-carbaguanine + NH4(+)
- SpoU, tRNA G18 (ribose-2'-O)-methylase SpoU (COG0566; EC 2.1.1.34): Fi14EGH31_RS03760 (WP_022001884.1, 238 aa), Fi14EGH31_RS12935 (WP_022002630.1, 240 aa), Fi14EGH31_RS13985 (WP_107029080.1, 245 aa)
  guanosine(18) in tRNA + S-adenosyl-L-methionine = 2'-O-methylguanosine(18) in tRNA + S-adenosyl-L-homocysteine + H(+)
- TadA, tRNA(Arg) A34 adenosine deaminase TadA (COG0590; EC 3.5.4.33): Fi14EGH31_RS00055 (WP_022002035.1, 150 aa)
  adenosine(34) in tRNA + H2O + H(+) = inosine(34) in tRNA + NH4(+)
- RluF, tRNA(Tyr)-35 pseudouridylate synthase RluF (COG1187): Fi14EGH31_RS03860 (WP_200765159.1, 239 aa), Fi14EGH31_RS08020 (WP_081918920.1, 238 aa), Fi14EGH31_RS09680 (WP_227408293.1, 232 aa)
- Tgt, Queuine/archaeosine tRNA-ribosyltransferase (COG0343; EC 2.4.2.29): Fi14EGH31_RS11625 (WP_032089927.1, 377 aa)
  7-aminomethyl-7-carbaguanine + guanosine(34) in tRNA = 7-aminomethyl-7-carbaguanosine(34) in tRNA + guanine
- TilS, tRNA(Ile)-lysidine synthase TilS/MesJ or tRNA-C32 2-thiocytidine synthase TtcA (COG0037; EC 6.3.4.19;EC 2.8.1.-): Fi14EGH31_RS00615 (WP_162297494.1, 414 aa), Fi14EGH31_RS05770 (WP_117782302.1, 274 aa), Fi14EGH31_RS11675 (WP_022001771.1, 279 aa)
  cytidine(34) in tRNA(Ile2) + L-lysine + ATP = lysidine(34) in tRNA(Ile2) + AMP + diphosphate + H(+)
- TmcAL, tRNA(Met) C34-N4-acetylcytidine synthase TmcAL (COG1323; EC 6.3.4.-): Fi14EGH31_RS03845 (WP_117788304.1, 381 aa)
- Trm4, tRNA-C34 or C48 C5-methylase Trm4/Trm9 (COG0144; EC:2.1.1.229;EC 2.1.1.-): Fi14EGH31_RS03920 (WP_200765160.1, 436 aa), Fi14EGH31_RS11965 (WP_200764846.1, 416 aa)
  5-(carboxymethyl)uridine(34) in tRNA + S-adenosyl-L-methionine = 5-(2-methoxy-2-oxoethyl)uridine(34) in tRNA + S-adenosyl-L-homocysteine
- TrmA, tRNA/tmRNA/rRNA uracil-C5-methylase, TrmA/RlmC/RlmD family (COG2265; EC 2.1.1.35;EC 2.1.1.189;EC 2.1.1.190): Fi14EGH31_RS09700 (WP_200764751.1, 453 aa), Fi14EGH31_RS10355 (WP_107028890.1, 435 aa), Fi14EGH31_RS11610 (WP_117833023.1, 379 aa)
  uridine(54) in tRNA + S-adenosyl-L-methionine = 5-methyluridine(54) in tRNA + S-adenosyl-L-homocysteine + H(+); uridine(747) in 23S rRNA + S-adenosyl-L-methionine = 5-methyluridine(747) in 23S rRNA + S-adenosyl-L-homocysteine + H(+); uridine(1939) in 23S rRNA + S-adenosyl-L-methionine = 5-methyluridine(1939) in 23S rRNA + S-adenosyl-L-homocysteine + H(+)
- TrmFO, Folate-dependent tRNA-U54 methylase TrmFO/GidA (COG1206; EC 2.1.1.74): Fi14EGH31_RS08125 (WP_022001521.1, 433 aa)
  (1) uridine(54) in tRNA + (6R)-5,10-methylene-5,6,7,8-tetrahydrofolate + NADH + H(+) = 5-methyluridine(54) in tRNA + (6S)-5,6,7,8-tetrahydrofolate + NAD(+). (2) uridine(54) in tRNA + (6R)-5,10-methylene-5,6,7,8-tetrahydrofolate + NADPH + H(+) = 5-methyluridine(54) in tRNA + (6S)-5,6,7,8-tetrahydrofolate + NADP(+)
- Dcm, tRNA-C38 C5-methylase DNMT2/TRDMT1 (COG0270; EC 2.1.1.204): Fi14EGH31_RS15080 (WP_200764999.1, 355 aa), Fi14EGH31_RS15120 (WP_117844676.1, 352 aa)
  cytidine(38) in tRNA + S-adenosyl-L-methionine = 5-methylcytidine(38) in tRNA + S-adenosyl-L-homocysteine + H(+)
- CmoM, tRNA-U34 5-carboxymethoxyuridine methylase CmoM (COG2227; EC:2.1.1.-): Fi14EGH31_RS01265 (WP_022262569.1, 242 aa)
- TapT, tRNA-U47 aminocarboxypropyltransferase TapT (COG1187; EC:2.5.1.25): Fi14EGH31_RS03860 (WP_200765159.1, 239 aa), Fi14EGH31_RS08020 (WP_081918920.1, 238 aa), Fi14EGH31_RS09680 (WP_227408293.1, 232 aa)
  a uridine in tRNA + S-adenosyl-L-methionine = a 3-[(3S)-3-amino-3-carboxypropyl]uridine in tRNA + S-methyl-5'-thioadenosine + H(+)
- TrmK, tRNA-A22 N1-methylase (COG2384; EC 2.1.1.217): Fi14EGH31_RS04785 (WP_107029826.1, 229 aa)
  adenosine(22) in tRNA + S-adenosyl-L-methionine = N(1)-methyladenosine(22) in tRNA + S-adenosyl-L-homocysteine + H(+)
- TrmL, tRNA(Leu) C34 or U34 (ribose-2'-O)-methylase TrmL, contains SPOUT domain (COG0219; EC 2.1.1.207): Fi14EGH31_RS10060 (WP_117346654.1, 169 aa)
  (1) cytidine(34) in tRNA + S-adenosyl-L-methionine = 2'-O-methylcytidine(34) in tRNA + S-adenosyl-L-homocysteine + H(+). (2) 5-carboxymethylaminomethyluridine(34) in tRNA(Leu) + S-adenosyl-L-methionine = 5-carboxymethylaminomethyl-2'-O-methyluridine(34) in tRNA(Leu) + S-adenosyl-L-homocysteine + H(+)
- TrmN6, tRNA1(Val) A37 N6-methylase TrmN6 (COG4123; EC 2.1.1.223): Fi14EGH31_RS00085 (WP_117480548.1, 245 aa)
  adenosine(37) in tRNA1(Val) + S-adenosyl-L-methionine = N(6)-methyladenosine(37) in tRNA1(Val) + S-adenosyl-L-homocysteine + H(+)
- TrmR, tRNA 5-hydroxyU34 O-methylase TrmR/YrrM (COG4122; EC 2.1.1.-): Fi14EGH31_RS06300 (WP_117481448.1, 196 aa)
- TruA, tRNA-U38,U39,U40 pseudouridine synthase TruA (COG0101; EC 5.4.99.12): Fi14EGH31_RS02695 (WP_022001377.1, 244 aa)
  uridine(38/39/40) in tRNA = pseudouridine(38/39/40) in tRNA
- TruB, tRNA-U55 pseudouridine synthase TruB (COG0130; EC 5.4.99.25): Fi14EGH31_RS08280 (WP_022001490.1, 280 aa)
  uridine(55) in tRNA = pseudouridine(55) in tRNA
Not found in this genome: MiaE (COG4445), Bud32 (COG3642), Pcc1 (COG2892), MnmC (COG4121), QueC (COG0603), QueD (COG0720), QueFC (COG0780), QueG (COG1600), CCA1 (COG1746), Cgi121 (COG1617), Gcd14 (COG2519), Pus10 (COG1258), SEN2 (COG1676), SelU (COG2603), Tan1 (COG1818), Thg1 (COG4021), TiaS (COG1571), TmcA (COG1444), Trl1 (COG5324), Trm5 (COG2520), Trm7 (COG0293), TrmJ (COG0565), CmoB (COG0500), TrmO (COG1720), TrmY (COG1901), Trm1 (COG1867), Trm10 (COG2419), Trm14 (COG0116), TruD (COG0585), Tyw1 (COG0731), Tyw3 (COG1590),  (COG2117)
